Organism: Rickettsia australis str. Cutlack. Proteins placed by automatic annotation (unreviewed entries).

Sub-pathway: L-seryl-tRNA(Sec) from L-serine and tRNA(Sec)
Step 1 of 1: serine--tRNA ligase (EC 6.1.1.11). Genes: serS (MC5_01760, H8K9M4)
  tRNA(Sec) + L-serine + ATP = L-seryl-tRNA(Sec) + AMP + diphosphate + H(+) [RHEA:42580]
  tRNA(Ser) + L-serine + ATP = L-seryl-tRNA(Ser) + AMP + diphosphate + H(+) [RHEA:12292]

Pathway: selenocysteinyl-tRNA(Sec) biosynthesis (aminoacyl-trna biosynthesis) in Rickettsia australis str. Cutlack.
